Organism: Aliterella atlantica CENA595. Proteins placed by automatic annotation (unreviewed entries).

Sub-pathway: D-ribose 5-phosphate from D-ribulose 5-phosphate (non-oxidative stage)
Step 1 of 1: ribose-5-phosphate isomerase (EC 5.3.1.6). Genes: rpiA (UH38_18755, A0A0D8ZNM2)
  aldehydo-D-ribose 5-phosphate = D-ribulose 5-phosphate [RHEA:14657]

Sub-pathway: D-glyceraldehyde 3-phosphate and beta-D-fructose 6-phosphate from D-ribose 5-phosphate and D-xylulose 5-phosphate (non-oxidative stage)
Step 2 of 3: transaldolase (EC 2.2.1.2). Genes: tal (UH38_17440, A0A0D8ZP05)
  D-sedoheptulose 7-phosphate + D-glyceraldehyde 3-phosphate = D-erythrose 4-phosphate + beta-D-fructose 6-phosphate [RHEA:17053]

Sub-pathway: D-ribulose 5-phosphate from D-glucose 6-phosphate (oxidative stage)
Step 1 of 3: glucose-6-phosphate dehydrogenase (NADP(+)) (EC 1.1.1.49); glucose-6-phosphate dehydrogenase [NAD(P)(+)] (EC 1.1.1.363). Genes: zwf (UH38_17435, A0A0D8ZQC5)
  D-glucose 6-phosphate + NADP(+) = 6-phospho-D-glucono-1,5-lactone + NADPH + H(+) [RHEA:15841]
Step 2 of 3: 6-phosphogluconolactonase (EC 3.1.1.31). Genes: pgl (UH38_10475, A0A0D8ZSU3)
  6-phospho-D-glucono-1,5-lactone + H2O = 6-phospho-D-gluconate + H(+) [RHEA:12556]
Step 3 of 3: phosphogluconate dehydrogenase (NADP(+)-dependent, decarboxylating) (EC 1.1.1.44). Genes: UH38_11620 (A0A0D8ZWV1)
  6-phospho-D-gluconate + NADP(+) = D-ribulose 5-phosphate + CO2 + NADPH [RHEA:10116]

Pathway: pentose phosphate pathway (carbohydrate degradation) in Aliterella atlantica CENA595.
